A KEGG organism pathway
Organism: Novosphingobium resinovorum (Prokaryotes > Bacteria > Alphaproteobacteria > Novosphingobium)
Genes are placed on KEGG's reference pathway by orthology. The organism may not use every step.

## Reaction sequence 1
1. Oxaloacetate => Phosphoenolpyruvate. ATP + Oxaloacetate <=> ADP + Phosphoenolpyruvate + CO2 (R00341, EC 4.1.1.49). Catalysed by phosphoenolpyruvate carboxykinase (ATP): BES08_04595.
2. Phosphoenolpyruvate <=> 2-Phospho-D-glycerate. 2-Phospho-D-glycerate <=> Phosphoenolpyruvate + H2O (R00658, EC 4.2.1.11). Catalysed by enolase 1/2/3: BES08_03565.
3. 2-Phospho-D-glycerate <=> 3-Phospho-D-glycerate (R01518, EC 5.4.2.11). Catalysed by 2,3-bisphosphoglycerate-dependent phosphoglycerate mutase: gpmA (BES08_13455).
4. 3-Phospho-D-glycerate <=> 3-Phospho-D-glyceroyl phosphate. ATP + 3-Phospho-D-glycerate <=> ADP + 3-Phospho-D-glyceroyl phosphate (R01512, EC 2.7.2.3). Catalysed by phosphoglycerate kinase: BES08_02660.
5. 3-Phospho-D-glyceroyl phosphate <=> D-Glyceraldehyde 3-phosphate. D-Glyceraldehyde 3-phosphate + Orthophosphate + NAD+ <=> 3-Phospho-D-glyceroyl phosphate + NADH + H+ (R01061, EC 1.2.1.12). Catalysed by glyceraldehyde 3-phosphate dehydrogenase (phosphorylating): BES08_02650.
6. D-Glyceraldehyde 3-phosphate <=> Glycerone phosphate (R01015, EC 5.3.1.1). Catalysed by triosephosphate isomerase (TIM): BES08_03265.
7. Glycerone phosphate + D-Glyceraldehyde 3-phosphate <=> D-Fructose 1,6-bisphosphate. D-Fructose 1,6-bisphosphate <=> Glycerone phosphate + D-Glyceraldehyde 3-phosphate (R01068, EC 4.1.2.13). Catalysed by fructose-bisphosphate aldolase, class I: BES08_02670.
8. D-Fructose 1,6-bisphosphate => D-Fructose 6-phosphate. D-Fructose 1,6-bisphosphate + H2O <=> D-Fructose 6-phosphate + Orthophosphate (R00762, EC 3.1.3.11). Catalysed by fructose-1,6-bisphosphatase I: BES08_19190; fructose-1,6-bisphosphatase II / sedoheptulose-1,7-bisphosphatase: BES08_15390.

## Reaction sequence 2
1. Pyruvate + Thiamin diphosphate => 2-(alpha-Hydroxyethyl)thiamine diphosphate. Pyruvate + Thiamin diphosphate <=> 2-(alpha-Hydroxyethyl)thiamine diphosphate + CO2 (R00014, EC 1.2.4.1). Catalysed by pyruvate dehydrogenase E1 component subunit alpha: BES08_04335; pyruvate dehydrogenase E1 component subunit beta: BES08_04330; pyruvate dehydrogenase E1 component: BES08_22540.
2. 2-(alpha-Hydroxyethyl)thiamine diphosphate + Enzyme N6-(lipoyl)lysine <=> [Dihydrolipoyllysine-residue acetyltransferase] S-acetyldihydrolipoyllysine + Thiamin diphosphate (R03270, EC 1.2.4.1). Catalysed by pyruvate dehydrogenase E1 component subunit alpha: BES08_04335; pyruvate dehydrogenase E1 component subunit beta: BES08_04330; pyruvate dehydrogenase E1 component: BES08_22540.
3. [Dihydrolipoyllysine-residue acetyltransferase] S-acetyldihydrolipoyllysine <=> Acetyl-CoA + Enzyme N6-(dihydrolipoyl)lysine. Acetyl-CoA + Enzyme N6-(dihydrolipoyl)lysine <=> CoA + [Dihydrolipoyllysine-residue acetyltransferase] S-acetyldihydrolipoyllysine (R02569, EC 2.3.1.12). Catalysed by pyruvate dehydrogenase E2 component (dihydrolipoyllysine-residue acetyltransferase): BES08_18280, BES08_24665, BES08_03975, BES08_00900.
- Alternative to steps 1-3: Pyruvate => Acetyl-CoA. Pyruvate + CoA + NAD+ <=> Acetyl-CoA + CO2 + NADH + H+ (R00209, EC 1.2.1.104). Catalysed by pyruvate dehydrogenase E1 component subunit alpha: BES08_04335; pyruvate dehydrogenase E1 component subunit beta: BES08_04330; pyruvate dehydrogenase E1 component: BES08_22540; dihydrolipoyl dehydrogenase: BES08_09070, BES08_03990; pyruvate dehydrogenase E2 component (dihydrolipoyllysine-residue acetyltransferase): BES08_18280, BES08_24665, BES08_03975, BES08_00900. Alternatively: 2 Reduced ferredoxin + Acetyl-CoA + CO2 + 2 H+ <=> 2 Oxidized ferredoxin + Pyruvate + CoA (R01196, EC 1.2.7.11). Catalysed by 2-oxoglutarate/2-oxoacid ferredoxin oxidoreductase subunit alpha: BES08_07800; 2-oxoglutarate/2-oxoacid ferredoxin oxidoreductase subunit beta: BES08_07795.
4. Enzyme N6-(dihydrolipoyl)lysine <=> Enzyme N6-(lipoyl)lysine. Enzyme N6-(dihydrolipoyl)lysine + NAD+ <=> Enzyme N6-(lipoyl)lysine + NADH + H+ (R07618, EC 1.8.1.4). Catalysed by dihydrolipoyl dehydrogenase: BES08_09070, BES08_03990.

## Reaction sequence 3 (genes listed for only part of it)
1. alpha-D-Glucose => alpha-D-Glucose 6-phosphate. ATP + alpha-D-Glucose <=> ADP + alpha-D-Glucose 6-phosphate (R01786, EC 2.7.1.2). Catalysed by glucokinase: BES08_09985.
2. alpha-D-Glucose 6-phosphate <=> D-Fructose 6-phosphate (R13199, EC 5.3.1.9). Catalysed by glucose-6-phosphate isomerase: BES08_02135.
3. D-Fructose 6-phosphate => D-Fructose 1,6-bisphosphate. Reaction R00756 or R05805. No gene is listed for this step.
4. D-Fructose 1,6-bisphosphate <=> Glycerone phosphate + D-Glyceraldehyde 3-phosphate. Reaction R01068 (BES08_02670), as in step 7 of reaction sequence 1.
5. Glycerone phosphate <=> D-Glyceraldehyde 3-phosphate. Reaction R01015 (BES08_03265), as in step 6 of reaction sequence 1.
6. D-Glyceraldehyde 3-phosphate <=> 3-Phospho-D-glyceroyl phosphate. Reaction R01061 (BES08_02650), as in step 5 of reaction sequence 1.
7. 3-Phospho-D-glyceroyl phosphate <=> 3-Phospho-D-glycerate. Reaction R01512 (BES08_02660), as in step 4 of reaction sequence 1.
8. 3-Phospho-D-glycerate <=> 2-Phospho-D-glycerate. Reaction R01518 (gpmA), as in step 3 of reaction sequence 1.
9. 2-Phospho-D-glycerate <=> Phosphoenolpyruvate. Reaction R00658 (BES08_03565), as in step 2 of reaction sequence 1.
10. Phosphoenolpyruvate => Pyruvate. ATP + Pyruvate <=> ADP + Phosphoenolpyruvate (R00200, EC 2.7.1.40). Catalysed by pyruvate kinase: BES08_10640.

## Further reactions
- alpha-D-Glucose <=> beta-D-Glucose (R01602, EC 5.1.3.3). Catalysed by aldose 1-epimerase: BES08_20260, BES08_21400, BES08_06900, BES08_15250.
- beta-D-Glucose => beta-D-Glucose 6-phosphate. ATP + beta-D-Glucose <=> ADP + beta-D-Glucose 6-phosphate (R01600, EC 2.7.1.2). Catalysed by glucokinase: BES08_09985.
- alpha-D-Glucose 6-phosphate <=> beta-D-Glucose 6-phosphate (R02739, EC 5.3.1.9). Catalysed by glucose-6-phosphate isomerase: BES08_02135.
- alpha-D-Glucose 6-phosphate <=> beta-D-Fructose 6-phosphate (R02740, EC 5.3.1.9). Catalysed by glucose-6-phosphate isomerase: BES08_02135.
- Pyruvate <=> Phosphoenolpyruvate. ATP + Pyruvate + Orthophosphate <=> AMP + Phosphoenolpyruvate + Diphosphate (R00206, EC 2.7.9.1). Catalysed by pyruvate, orthophosphate dikinase: BES08_03735, BES08_23085.
- Acetate => Acetyl-CoA. ATP + Acetate + CoA <=> AMP + Diphosphate + Acetyl-CoA (R00235, EC 6.2.1.1). Catalysed by acetyl-CoA synthetase: BES08_04005, BES08_12070.
- Acetaldehyde <=> Acetate. Acetaldehyde + NAD+ + H2O <=> Acetate + NADH + H+ (R00710, EC 1.2.1.3). Catalysed by aldehyde dehydrogenase (NAD+): BES08_04910, BES08_06425, BES08_06305, BES08_10690, BES08_12420, BES08_27320, BES08_18440.
- Acetaldehyde <=> Acetate. Acetaldehyde + NADP+ + H2O <=> Acetate + NADPH + H+ (R00711, EC 1.2.1.-). Catalysed by aldehyde dehydrogenase: BES08_15985.
- Ethanol <=> Acetaldehyde. Ethanol + NADP+ <=> Acetaldehyde + NADPH + H+ (R00746, EC 1.1.1.2). Catalysed by alcohol dehydrogenase (NADP+): BES08_03330.
- Ethanol <=> Acetaldehyde. Ethanol + NAD+ <=> Acetaldehyde + NADH + H+ (R00754, EC 1.1.1.1). Catalysed by S-(hydroxymethyl)glutathione dehydrogenase / alcohol dehydrogenase: BES08_21850, BES08_26315; alcohol dehydrogenase, propanol-preferring: BES08_30225.
- D-Glucose 1-phosphate <=> alpha-D-Glucose 6-phosphate (R00959, EC 5.4.2.2). Catalysed by phosphoglucomutase: BES08_01930.
- Ethanol <=> Acetaldehyde. Ethanol + 2 Ferricytochrome c <=> 2 Ferrocytochrome c + Acetaldehyde + 2 H+ (R05198, EC 1.1.2.8). Catalysed by alcohol dehydrogenase (cytochrome c): BES08_16015.

This pathway is Glycolysis / Gluconeogenesis - Novosphingobium resinovorum.
KEGG pathway nre00010
Class: Metabolism > Carbohydrate metabolism

Glycolysis is the process of converting glucose into pyruvate and generating small amounts of ATP (energy) and NADH (reducing power). It is a central pathway that produces important precursor metabolites: six-carbon compounds of glucose-6P and fructose-6P and three-carbon compounds of glycerone-P, glyceraldehyde-3P, glycerate-3P, phosphoenolpyruvate, and pyruvate. Acetyl-CoA, another important precursor metabolite, is produced by oxidative decarboxylation of pyruvate. When the enzyme genes of this pathway are examined in completely sequenced genomes, the reaction steps of three-carbon compounds from glycerone-P to pyruvate form a conserved core module, which is found in almost all organisms and which sometimes contains operon structures in bacterial genomes. Gluconeogenesis is a synthesis pathway of glucose from noncarbohydrate precursors. It is essentially a reversal of glycolysis with minor variations of alternative paths.

## Modules complete in this genome
- Glycolysis, core module involving three-carbon compounds (M00002)
- Gluconeogenesis, oxaloacetate => fructose-6P (M00003)
- Pyruvate oxidation, pyruvate => acetyl-CoA (M00307)
